Protein modification > phosphorylation > CMGC protein kinase superfamily > protein kinase (STN)
Brachypodium distachyon, MapMan bin assignment (PLAZA 5.0)

Identifier: 18.4.3.8
Parent bin: Protein modification > phosphorylation > CMGC protein kinase superfamily

Genes assigned to this bin (2):
- LOC100839499 (serine/threonine-protein kinase STN8, chloroplastic)
- LOC100841525 (serine/threonine-protein kinase STN7, chloroplastic)
